Organism: Desulfacinum hydrothermale DSM 13146. Proteins placed by automatic annotation (unreviewed entries).

Sub-pathway: IMP from hypoxanthine
Step 1 of 1: hypoxanthine phosphoribosyltransferase (EC 2.4.2.8). Genes: SAMN02746041_01483 (A0A1W1XEX0)
  GMP + diphosphate = guanine + 5-phospho-alpha-D-ribose 1-diphosphate [RHEA:25424]
  IMP + diphosphate = hypoxanthine + 5-phospho-alpha-D-ribose 1-diphosphate [RHEA:17973]

Pathway: IMP biosynthesis via salvage pathway (purine metabolism) in Desulfacinum hydrothermale DSM 13146.
